Organism: Acetomicrobium mobile DSM 13181, genome GCF_000266925.1 (Synergistota); 33 of 33 orthologous groups of one pathway present.

- RplA, Ribosomal protein L1 (COG0081): ANAMO_RS01010 (WP_014806110.1, 236 aa)
- RplB, Ribosomal protein L2 (COG0090): ANAMO_RS02365 (WP_014806368.1, 277 aa)
- RplC, Ribosomal protein L3 (COG0087): ANAMO_RS02350 (WP_014806365.1, 209 aa)
- RplD, Ribosomal protein L4 (COG0088): ANAMO_RS02355 (WP_014806366.1, 208 aa)
- RplE, Ribosomal protein L5 (COG0094): ANAMO_RS02410 (WP_014806377.1, 180 aa)
- RplF, Ribosomal protein L6P/L9E (COG0097): ANAMO_RS02425 (WP_014806380.1, 179 aa)
- RplI, Ribosomal protein L9 (COG0359): ANAMO_RS01855 (WP_014806270.1, 147 aa)
- RplJ, Ribosomal protein L10 (COG0244): ANAMO_RS01015 (WP_014806111.1, 177 aa)
- RplK, Ribosomal protein L11 (COG0080): ANAMO_RS01005 (WP_014806109.1, 141 aa)
- RplL, Ribosomal protein L7/L12 (COG0222): ANAMO_RS01020 (WP_014806112.1, 127 aa)
- RplM, Ribosomal protein L13 (COG0102): ANAMO_RS08430 (WP_014807527.1, 145 aa)
- RplN, Ribosomal protein L14 (COG0093): ANAMO_RS02400 (WP_014806375.1, 122 aa)
- RplO, Ribosomal protein L15 (COG0200): ANAMO_RS02445 (WP_014806384.1, 148 aa)
- RplP, Ribosomal protein L16/L10AE (COG0197): ANAMO_RS02385 (WP_014806372.1, 141 aa)
- RplQ, Ribosomal protein L17 (COG0203): ANAMO_RS02500 (WP_014806393.1, 117 aa)
- RplR, Ribosomal protein L18 (COG0256): ANAMO_RS02430 (WP_014806381.1, 122 aa)
- RplS, Ribosomal protein L19 (COG0335): ANAMO_RS07630 (WP_014807374.1, 115 aa)
- RplT, Ribosomal protein L20 (COG0292): ANAMO_RS04515 (WP_014806778.1, 119 aa)
- RplU, Ribosomal protein L21 (COG0261): ANAMO_RS04250 (WP_245529601.1, 104 aa)
- RplV, Ribosomal protein L22 (COG0091): ANAMO_RS02375 (WP_014806370.1, 113 aa)
- RplW, Ribosomal protein L23 (COG0089): ANAMO_RS02360 (WP_014806367.1, 98 aa)
- RplX, Ribosomal protein L24 (COG0198): ANAMO_RS02405 (WP_014806376.1, 108 aa)
- RplY, Ribosomal protein L25 (general stress protein Ctc) (COG1825): ANAMO_RS03345 (WP_014806559.1, 223 aa)
- RpmA, Ribosomal protein L27 (COG0211): ANAMO_RS04260 (WP_014806728.1, 91 aa)
- RpmB, Ribosomal protein L28 (COG0227): ANAMO_RS10495 (WP_071778399.1, 64 aa)
- RpmC, Ribosomal protein L29 (COG0255): ANAMO_RS02390 (WP_014806373.1, 71 aa)
- RpmD, Ribosomal protein L30/L7E (COG1841): ANAMO_RS02440 (WP_014806383.1, 60 aa)
- RpmE, Ribosomal protein L31 (COG0254): ANAMO_RS03215 (WP_041459742.1, 76 aa)
- RpmF, Ribosomal protein L32 (COG0333): ANAMO_RS03040 (WP_014806499.1, 65 aa)
- RpmG, Ribosomal protein L33 (COG0267): ANAMO_RS00985 (WP_009201747.1, 49 aa)
- RpmH, Ribosomal protein L34 (COG0230): ANAMO_RS10490 (WP_014806484.1, 45 aa)
- RpmI, Ribosomal protein L35 (COG0291): ANAMO_RS04520 (WP_014806779.1, 66 aa)
- RpmJ, Ribosomal protein L36 (COG0257): ANAMO_RS02475 (WP_009201462.1, 41 aa)

Pathway or system: Ribosome 50S subunit.
